MapMan bin: Cell cycle organisation > cytokinesis > endoplasmic reticulum (ER) reorganisation > regulatory E3 ubiquitin protein ligase (LUNAPARK)
Species: Davidia involucrata
Database: MapMan bin assignment (PLAZA 5.0)
Identifier: 13.4.5.3
Parent bin: Cell cycle organisation > cytokinesis > endoplasmic reticulum (ER) reorganisation

Genes assigned to this bin (6):
Dinv06253, Dinv09239, Dinv09240, Dinv16485, Dinv23093, Dinv37392
